Riboflavin biosynthesis in Cohnella nanjingensis

Class: Cofactor biosynthesis. Proteins placed by automatic annotation (unreviewed entries).

Sub-pathway: 2-hydroxy-3-oxobutyl phosphate from D-ribulose 5-phosphate
Step 1 of 1: 3,4-dihydroxy-2-butanone-4-phosphate synthase (EC 4.1.99.12); GTP cyclohydrolase II (EC 3.5.4.25). Genes: ribBA (H7C19_26290, A0A7X0VHI5)
  D-ribulose 5-phosphate = (2S)-2-hydroxy-3-oxobutyl phosphate + formate + H(+) [RHEA:18457]
  GTP + 4 H2O = 2,5-diamino-6-hydroxy-4-(5-phosphoribosylamino)-pyrimidine + formate + 2 phosphate + 3 H(+) [RHEA:23704]

Sub-pathway: 5-amino-6-(D-ribitylamino)uracil from GTP
Step 2 of 4: diaminohydroxyphosphoribosylaminopyrimidine deaminase (EC 3.5.4.26); 5-amino-6-(5-phosphoribosylamino)uracil reductase (EC 1.1.1.193). Genes: ribD (H7C19_26300, A0A7X0VIZ6)
  2,5-diamino-6-hydroxy-4-(5-phosphoribosylamino)-pyrimidine + H2O + H(+) = 5-amino-6-(5-phospho-D-ribosylamino)uracil + NH4(+) [RHEA:21868]
  5-amino-6-(5-phospho-D-ribitylamino)uracil + NADP(+) = 5-amino-6-(5-phospho-D-ribosylamino)uracil + NADPH + H(+) [RHEA:17845]

Sub-pathway: riboflavin from 2-hydroxy-3-oxobutyl phosphate and 5-amino-6-(D-ribitylamino)uracil
Step 1 of 2: 6,7-dimethyl-8-ribityllumazine synthase (EC 2.5.1.78). Genes: ribH (H7C19_26285, A0A7X0RV84)
  (2S)-2-hydroxy-3-oxobutyl phosphate + 5-amino-6-(D-ribitylamino)uracil = 6,7-dimethyl-8-(1-D-ribityl)lumazine + phosphate + 2 H2O + H(+) [RHEA:26152]
